Organism: Rubellimicrobium rubrum. Proteins placed by automatic annotation (unreviewed entries).

Sub-pathway: heme A from heme O
Step 1 of 1: heme a synthase (EC 1.17.99.9). Genes: ctaA (FHG66_06600, A0A5C4MYD6)
  Fe(II)-heme o + 2 A + H2O = Fe(II)-heme a + 2 AH2 [RHEA:63388]

Pathway: heme A biosynthesis (porphyrin-containing compound metabolism) in Rubellimicrobium rubrum.
